# Secondary metabolism > phenolics > flavonoid biosynthesis > isoflavonoids

Organism: Solanum lycopersicum
Source: MapMan bin assignment (PLAZA 5.0)

Secondary metabolism > phenolics > flavonoid biosynthesis > isoflavonoids > isoflavone synthase (1):
LOC101264853

Secondary metabolism > phenolics > flavonoid biosynthesis > isoflavonoids > 2-hydroxyisoflavanone dehydratase (1):
- Solyc09g075670.1

Identifier: 9.2.2.9
Parent bin: Secondary metabolism > phenolics > flavonoid biosynthesis
Child terms with annotated genes: Secondary metabolism > phenolics > flavonoid biosynthesis > isoflavonoids > isoflavone synthase (1); Secondary metabolism > phenolics > flavonoid biosynthesis > isoflavonoids > 2-hydroxyisoflavanone dehydratase (1)
